A KEGG organism pathway
Organism: Streptomyces goshikiensis (Prokaryotes > Bacteria > Actinomycetota > Streptomyces)
Genes are placed on KEGG's reference pathway by orthology. The organism may not use every step.

Reactions:
L-4-Hydroxyphenylglycine + L-Arginine + L-Serine => Nocardicin G. 5 ATP + 3 L-4-Hydroxyphenylglycine + L-Arginine + L-Serine + H2O <=> 5 AMP + 5 Diphosphate + Nocardicin G + L-4-Hydroxyphenylglycyl-L-arginine (R10880). Catalysed by MbtH protein: PET44_31140, PET44_31165, PET44_35005.
L-Aspartate => 4-Phospho-L-aspartate. ATP + L-Aspartate <=> ADP + 4-Phospho-L-aspartate (R00480, EC 2.7.2.4). Catalysed by aspartate kinase: PET44_17630.
Sulfate => Adenylyl sulfate. ATP + Sulfate <=> Diphosphate + Adenylyl sulfate (R00529, EC 2.7.7.4). Catalysed by sulfate adenylyltransferase subunit 1: PET44_25325; sulfate adenylyltransferase subunit 2: cysD (PET44_25330).
Pyruvate + L-Aspartate 4-semialdehyde => (2S,4S)-4-Hydroxy-2,3,4,5-tetrahydrodipicolinate. L-Aspartate 4-semialdehyde + Pyruvate <=> (2S,4S)-4-Hydroxy-2,3,4,5-tetrahydrodipicolinate + H2O (R10147, EC 4.3.3.7). Catalysed by 4-hydroxy-tetrahydrodipicolinate synthase: PET44_14480, dapA (PET44_23990), PET44_29075.
(2S,4S)-4-Hydroxy-2,3,4,5-tetrahydrodipicolinate => 2,3,4,5-Tetrahydrodipicolinate. 2,3,4,5-Tetrahydrodipicolinate + NAD+ + H2O <=> (2S,4S)-4-Hydroxy-2,3,4,5-tetrahydrodipicolinate + NADH + H+ (R04198, EC 1.17.1.8). Catalysed by 4-hydroxy-tetrahydrodipicolinate reductase: dapB (PET44_23965).
(2S,4S)-4-Hydroxy-2,3,4,5-tetrahydrodipicolinate => 2,3,4,5-Tetrahydrodipicolinate. 2,3,4,5-Tetrahydrodipicolinate + NADP+ + H2O <=> (2S,4S)-4-Hydroxy-2,3,4,5-tetrahydrodipicolinate + NADPH + H+ (R04199, EC 1.17.1.8). Catalysed by 4-hydroxy-tetrahydrodipicolinate reductase: dapB.

Other genes on the map:
PET44_11625: aspartate-semialdehyde dehydrogenase [K00133; EC 1.2.1.11]
PET44_17635: aspartate-semialdehyde dehydrogenase [K00133; EC 1.2.1.11]

Name of this pathway: Monobactam biosynthesis - Streptomyces goshikiensis
KEGG pathway sgk00261
Class: Metabolism > Biosynthesis of other secondary metabolites

Monobactams are beta-lactam antibiotics containing a monocyclic beta-lactam nucleus, which is structurally different from penicillin and cephalosporin core structures with another fused ring. This diagram shows biosynthesis of nocardicin A, a naturally occurring monobactam, via the pentapeptide formed by condensation of L-4-hydroxyphenylglycine (L-pHPG), L-arginine and L-serine. Other naturally occurring monobactams are also shown but the biosynthetic pathway is not yet fully characterized. Sulfazecin and other 3-aminomonobactamic acid derivatives are derived from serine or threonine, and tabtoxinine-beta-lactam is a phytotoxin. Aztreonam, a synthetic monobactam originally isolated as SQ 26,180 from Chromobacterium violaceum, is the first clinically used monobactam.
